UMP biosynthesis via de novo pathway in Nocardioides antri

Class: Pyrimidine metabolism. Proteins placed by automatic annotation (unreviewed entries).

Sub-pathway: (S)-dihydroorotate from bicarbonate
Step 1 of 3: carbamoyl-phosphate synthase (glutamine-hydrolyzing) (EC 6.3.5.5); glutaminase (EC 3.5.1.2). Genes: carA (F0U47_19390, A0A5B1LU54)
  hydrogencarbonate + L-glutamine + 2 ATP + H2O = carbamoyl phosphate + L-glutamate + 2 ADP + phosphate + 2 H(+) [RHEA:18633]
  L-glutamine + H2O = L-glutamate + NH4(+) [RHEA:15889]
Step 1 of 3: carbamoyl-phosphate synthase (glutamine-hydrolyzing) (EC 6.3.5.5); carbamoyl-phosphate synthase (ammonia) (EC 6.3.4.16). Genes: carB (F0U47_19395, A0A5B1LU17)
  hydrogencarbonate + L-glutamine + 2 ATP + H2O = carbamoyl phosphate + L-glutamate + 2 ADP + phosphate + 2 H(+) [RHEA:18633]
  hydrogencarbonate + NH4(+) + 2 ATP = carbamoyl phosphate + 2 ADP + phosphate + 2 H(+) [RHEA:18029]
Step 2 of 3: aspartate carbamoyltransferase (EC 2.1.3.2). Genes: pyrB (F0U47_19380, A0A5B1LWP7)
  carbamoyl phosphate + L-aspartate = N-carbamoyl-L-aspartate + phosphate + H(+) [RHEA:20013]
Step 3 of 3: dihydroorotase (EC 3.5.2.3). Genes: pyrC (F0U47_19385, A0A5B1LXK1)
  (S)-dihydroorotate + H2O = N-carbamoyl-L-aspartate + H(+) [RHEA:24296]

Sub-pathway: orotate from (S)-dihydroorotate (quinone route)
Step 1 of 1: dihydroorotate dehydrogenase (quinone) (EC 1.3.5.2). Genes: pyrD (F0U47_19400, A0A5B1LU28)
  (S)-dihydroorotate + a quinone = orotate + a quinol [RHEA:30187]

Sub-pathway: UMP from orotate
Step 1 of 2: orotate phosphoribosyltransferase (EC 2.4.2.10). Genes: pyrE (F0U47_09020, A0A5B1M616)
  orotidine 5'-phosphate + diphosphate = orotate + 5-phospho-alpha-D-ribose 1-diphosphate [RHEA:10380]
Step 2 of 2: orotidine-5'-phosphate decarboxylase (EC 4.1.1.23). Genes: pyrF (F0U47_19405, A0A5B1LUS9)
  orotidine 5'-phosphate + H(+) = UMP + CO2 [RHEA:11596]
